A KEGG organism pathway
Organism: Candidatus Nanosynbacter sp. TM7-008 (Prokaryotes > Bacteria > Bacteria incertae sedis > Nanosynbacter)
Projected from a reference pathway through KEGG orthologs, so not all of it need apply to this organism.
Only part of this genome's gene assignments is listed here.

Genes
  atpB (LRM48_001595): F-type H+-transporting ATPase subunit a [K02108]
  atpF (LRM48_001605): F-type H+-transporting ATPase subunit b [K02109]
  atpA (LRM48_001615): F-type H+/Na+-transporting ATPase subunit alpha [K02111; EC 7.1.2.2, 7.2.2.1]
  atpD (LRM48_001630): F-type H+/Na+-transporting ATPase subunit beta [K02112; EC 7.1.2.2, 7.2.2.1]
  atpC (LRM48_001635): F-type H+-transporting ATPase subunit epsilon [K02114]
  atpG (LRM48_001620): F-type H+-transporting ATPase subunit gamma [K02115]

The pathway described above: Oxidative phosphorylation - Candidatus Nanosynbacter sp. TM7-008
KEGG pathway nant00190
Class: Metabolism > Energy metabolism
